L-valine biosynthesis in Puccinia sorghi

Class: Amino-acid biosynthesis. Proteins placed by automatic annotation (unreviewed entries).

Sub-pathway: L-valine from pyruvate
Step 1 of 4: acetolactate synthase (EC 2.2.1.6). Genes: ilvB (VP01_329g12, A0A0L6UYE9)
  2 pyruvate + H(+) = (2S)-2-acetolactate + CO2 [RHEA:25249]

Not placed at a step:
Other members. Genes: ilvC (VP01_4354g1, A0A0L6UPU3), ilvN (VP01_2539g7, A0A0L6V5F6)
